Selenocompound metabolism - Alysiella crassa
KEGG pathway acrs00450
Organism: Alysiella crassa (Prokaryotes > Bacteria > Betaproteobacteria > Alysiella)
Genes are placed on KEGG's reference pathway by orthology. The organism may not use every step.
Class: Metabolism > Metabolism of other amino acids

Reactions:
Selenate => Adenylyl selenate. ATP + Selenate <=> Diphosphate + Adenylyl selenate (R04929, EC 2.7.7.4). Catalysed by sulfate adenylyltransferase subunit 1: LVJ80_14400; sulfate adenylyltransferase subunit 2: cysD (LVJ80_14405).
L-Selenocysteine => L-Selenocystathionine. O-Phosphorylhomoserine + L-Selenocysteine <=> L-Selenocystathionine + Orthophosphate (R04944, EC 2.5.1.48). Catalysed by cystathionine gamma-synthase: LVJ80_06325.
L-Selenomethionine => Selenomethionyl-tRNA(Met). ATP + L-Selenomethionine + tRNA(Met) <=> AMP + Diphosphate + Selenomethionyl-tRNA(Met) (R04773, EC 6.1.1.10). Catalysed by methionyl-tRNA synthetase: metG (LVJ80_04795).
L-Selenocysteine => L-Selenocystathionine. O-Succinyl-L-homoserine + L-Selenocysteine <=> L-Selenocystathionine + Succinate (R04946, EC 2.5.1.48). Catalysed by cystathionine gamma-synthase: LVJ80_06325.
